# Mismatch repair - Paracoccus aminovorans
KEGG pathway pamn03430
Organism: Paracoccus aminovorans (Prokaryotes > Bacteria > Alphaproteobacteria > Paracoccus)
Projected from a reference pathway through KEGG orthologs, so not all of it need apply to this organism.
Class: Genetic Information Processing > Replication and repair

DNA mismatch repair (MMR) is a highly conserved biological pathway that plays a key role in maintaining genomic stability. MMR corrects DNA mismatches generated during DNA replication, thereby preventing mutations from becoming permanent in dividing cells. MMR also suppresses homologous recombination and was recently shown to play a role in DNA damage signaling. Defects in MMR are associated with genome-wide instability, predisposition to certain types of cancer including HNPCC, resistance to certain chemotherapeutic agents, and abnormalities in meiosis and sterility in mammalian systems. The Escherichia coli MMR pathway has been extensively studied and is well characterized. In E. coli, the mismatch-activated MutS-MutL-ATP complex licenses MutH to incise the nearest unmethylated GATC sequence. UvrD and an exonuclease generate a gap. This gap is filled by pol III and DNA ligase. The GATC sites are then methylated by Dam. Several human MMR proteins have been identified based on their homology to E. coli MMR proteins. These include human homologs of MutS and MutL. Although E. coli MutS and MutL proteins are homodimers, human MutS and MutL homologs are heterodimers. The role of hemimethylated dGATC sites as a signal for strand discrimination is not conserved from E. coli to human. Human MMR is presumed to be nick-directed in vivo, and is thought to discriminate daughter and template strands using a strand-specific nick.

Genes:
  mutS (JCM7685_2654): DNA mismatch repair protein MutS [K03555]
  mutL (JCM7685_2949): DNA mismatch repair protein mutL [K03572]
  JCM7685_1978: ATP-dependent DNA helicase [K03657; EC 5.6.2.4]
  xseA (JCM7685_1828): exodeoxyribonuclease VII, large subunit [K03601; EC 3.1.11.6]
  JCM7685_2787: exodeoxyribonuclease VII, small subunit [K03602; EC 3.1.11.6]
  JCM7685_2071: single-stranded-DNA-specific exonuclease RecJ [K07462; EC 3.1.-.-]
  JCM7685_1927: single-stranded DNA-binding protein [K03111]
  dnaE3 (JCM7685_1326): DNA polymerase III, subunit alpha [K02337; EC 2.7.7.7]
  dnaN (JCM7685_1088): DNA polymerase III subunit beta [K02338; EC 2.7.7.7]
  JCM7685_1543: DNA polymerase III subunits gamma and tau [K02343; EC 2.7.7.7]
  holA (JCM7685_3005): DNA polymerase III subunit delta [K02340; EC 2.7.7.7]
  JCM7685_0959: DNA polymerase III subunit delta' [K02341; EC 2.7.7.7]
  dnaQ (JCM7685_0381): DNA polymerase III subunit epsilon [K02342; EC 2.7.7.7]
  pAMV1p0084: putative exonuclease [K02342; EC 2.7.7.7]
  JCM7685_2285: DNA polymerase III, subunit chi [K02339; EC 2.7.7.7]
  ligA (JCM7685_1882): DNA ligase (NAD+) [K01972; EC 6.5.1.2]
